Galactose metabolism in unclassified Oscillibacter (metagenomic species pangenome msp_1062)
Subsystem of Gut microbiome atlas model msp_1062, a genome-scale metabolic model of unclassified Oscillibacter (metagenomic species pangenome msp_1062). It holds 3 reactions.
The model file names no subsystems; reactions are grouped by the subsystem or pathway that their identifiers have in BiGG, VMH, KEGG or MetaCyc, so a group may be only a fragment of its pathway.

reaction | equation | compartment | EC | gene rule | PMID
rxn00214: UDPglucose 4-epimerase | UDP-glucose <-> UDP-galactose | cytosol | 5.1.3.2 | - | -
rxn00575: alpha-D-Glucoside glucohydrolase | H2O + Sucrose -> D-Glucose + D-Fructose | cytosol | 3.2.1.20, 3.2.1.26, 3.2.1.48 | - | -
rxn02314: ATP:D-tagatose-6-phosphate 1-phosphotransferase | ATP + D-Tagatose 6-phosphate -> ADP + D-Tagatose 1,6-biphosphate | cytosol | 2.7.1.11, 2.7.1.144, 2.7.1.145, 2.7.1.56 | - | -